Pathway: Citrate cycle (TCA cycle) - Pedobacter mucosus
KEGG pathway pmuo00020
Organism: Pedobacter mucosus (Prokaryotes > Bacteria > Bacteroidota > Pedobacter)
Projected from a reference pathway through KEGG orthologs, so not all of it need apply to this organism.
Class: Metabolism > Carbohydrate metabolism

The citrate cycle (TCA cycle, Krebs cycle) is an important aerobic pathway for the final steps of the oxidation of carbohydrates and fatty acids. The cycle starts with acetyl-CoA, the activated form of acetate, derived from glycolysis and pyruvate oxidation for carbohydrates and from beta oxidation of fatty acids. The two-carbon acetyl group in acetyl-CoA is transferred to the four-carbon compound of oxaloacetate to form the six-carbon compound of citrate. In a series of reactions two carbons in citrate are oxidized to CO2 and the reaction pathway supplies NADH for use in the oxidative phosphorylation and other metabolic processes. The pathway also supplies important precursor metabolites including 2-oxoglutarate. At the end of the cycle the remaining four-carbon part is transformed back to oxaloacetate. According to the genome sequence data, many organisms seem to lack genes for the full cycle, but contain genes for specific segments.

Citrate cycle (TCA cycle, Krebs cycle) (module M00009, complete in this genome)
(1) Acetyl-CoA + Oxaloacetate <=> Citrate. Citrate + CoA <=> Acetyl-CoA + H2O + Oxaloacetate (R00351, EC 2.3.3.1). Catalysed by citrate synthase: LOK61_07705.
(2) Citrate <=> Isocitrate. Citrate <=> cis-Aconitate + H2O (R01325, EC 4.2.1.3). Catalysed by aconitate hydratase: LOK61_13685. Then: Isocitrate <=> cis-Aconitate + H2O (R01900, EC 4.2.1.3). Catalysed by aconitate hydratase: LOK61_13685. Alternatively: Citrate <=> Isocitrate (R01324, EC 4.2.1.3). Catalysed by aconitate hydratase: LOK61_13685.
(3) Isocitrate => 2-Oxoglutarate. Isocitrate + NADP+ <=> Oxalosuccinate + NADPH + H+ (R01899, EC 1.1.1.42). Catalysed by isocitrate dehydrogenase: LOK61_01725. Then: Oxalosuccinate <=> 2-Oxoglutarate + CO2 (R00268, EC 1.1.1.42). Catalysed by isocitrate dehydrogenase: LOK61_01725. Alternatively: Isocitrate + NADP+ <=> 2-Oxoglutarate + CO2 + NADPH + H+ (R00267, EC 1.1.1.42). Catalysed by isocitrate dehydrogenase: LOK61_01725.
(4) 2-Oxoglutarate + Enzyme N6-(lipoyl)lysine => [Dihydrolipoyllysine-residue succinyltransferase] S-succinyldihydrolipoyllysine. 2-Oxoglutarate + Thiamin diphosphate <=> 3-Carboxy-1-hydroxypropyl-ThPP + CO2 (R00621, EC 1.2.4.2). Catalysed by 2-oxoglutarate dehydrogenase E1 component: LOK61_15050. Then: 3-Carboxy-1-hydroxypropyl-ThPP + Enzyme N6-(lipoyl)lysine <=> [Dihydrolipoyllysine-residue succinyltransferase] S-succinyldihydrolipoyllysine + Thiamin diphosphate (R03316, EC 1.2.4.2). Catalysed by 2-oxoglutarate dehydrogenase E1 component: LOK61_15050. Alternatively: 2-Oxoglutarate + Enzyme N6-(lipoyl)lysine <=> [Dihydrolipoyllysine-residue succinyltransferase] S-succinyldihydrolipoyllysine + CO2 (R01700, EC 1.2.4.2). Catalysed by 2-oxoglutarate dehydrogenase E1 component: LOK61_15050.
(5) [Dihydrolipoyllysine-residue succinyltransferase] S-succinyldihydrolipoyllysine <=> Succinyl-CoA + Enzyme N6-(dihydrolipoyl)lysine. Succinyl-CoA + Enzyme N6-(dihydrolipoyl)lysine <=> CoA + [Dihydrolipoyllysine-residue succinyltransferase] S-succinyldihydrolipoyllysine (R02570, EC 2.3.1.61). Catalysed by 2-oxoglutarate dehydrogenase E2 component (dihydrolipoamide succinyltransferase): LOK61_08050, odhB (LOK61_15045).
(6) Enzyme N6-(dihydrolipoyl)lysine <=> Enzyme N6-(lipoyl)lysine. Enzyme N6-(dihydrolipoyl)lysine + NAD+ <=> Enzyme N6-(lipoyl)lysine + NADH + H+ (R07618, EC 1.8.1.4). Catalysed by dihydrolipoyl dehydrogenase: lpdA (LOK61_07530), lpdA (LOK61_20095).
(7) Succinyl-CoA <=> Succinate. ATP + Succinate + CoA <=> ADP + Orthophosphate + Succinyl-CoA (R00405, EC 6.2.1.5). Catalysed by succinyl-CoA synthetase alpha subunit: sucD (LOK61_12520); succinyl-CoA synthetase beta subunit: sucC (LOK61_09910).
(8) Succinate <=> Fumarate. Quinone + Succinate <=> Hydroquinone + Fumarate (R02164, EC 1.3.5.1). Catalysed by succinate dehydrogenase flavoprotein subunit: LOK61_03035, LOK61_19415; succinate dehydrogenase iron-sulfur subunit: LOK61_03040, LOK61_19410; succinate dehydrogenase cytochrome b subunit: LOK61_03030, LOK61_19420.
(9) Fumarate <=> (S)-Malate. (S)-Malate <=> Fumarate + H2O (R01082, EC 4.2.1.2). Catalysed by fumarate hydratase, class II: fumC (LOK61_03015), fumC (LOK61_18470).
(10) (S)-Malate => Oxaloacetate. (S)-Malate + NAD+ <=> Oxaloacetate + NADH + H+ (R00342, EC 1.1.1.37). Catalysed by malate dehydrogenase: mdh (LOK61_02025). Alternatively: (S)-Malate + Quinone <=> Oxaloacetate + Hydroquinone (R00361, EC 1.1.5.4). Catalysed by malate dehydrogenase (quinone): LOK61_20445.

Pyruvate oxidation, pyruvate => acetyl-CoA (module M00307, complete in this genome)
(1) Pyruvate + Thiamin diphosphate => 2-(alpha-Hydroxyethyl)thiamine diphosphate. Pyruvate + Thiamin diphosphate <=> 2-(alpha-Hydroxyethyl)thiamine diphosphate + CO2 (R00014, EC 1.2.4.1). Catalysed by pyruvate dehydrogenase E1 component subunit alpha: pdhA (LOK61_18370); pyruvate dehydrogenase E1 component subunit beta: LOK61_19225.
(2) 2-(alpha-Hydroxyethyl)thiamine diphosphate + Enzyme N6-(lipoyl)lysine <=> [Dihydrolipoyllysine-residue acetyltransferase] S-acetyldihydrolipoyllysine + Thiamin diphosphate (R03270, EC 1.2.4.1). Catalysed by pyruvate dehydrogenase E1 component subunit alpha: pdhA; pyruvate dehydrogenase E1 component subunit beta: LOK61_19225.
(3) [Dihydrolipoyllysine-residue acetyltransferase] S-acetyldihydrolipoyllysine <=> Acetyl-CoA + Enzyme N6-(dihydrolipoyl)lysine. Acetyl-CoA + Enzyme N6-(dihydrolipoyl)lysine <=> CoA + [Dihydrolipoyllysine-residue acetyltransferase] S-acetyldihydrolipoyllysine (R02569, EC 2.3.1.12). Catalysed by pyruvate dehydrogenase E2 component (dihydrolipoyllysine-residue acetyltransferase): LOK61_18365.
* Alternative to steps 1-3: Pyruvate => Acetyl-CoA. Pyruvate + CoA + NAD+ <=> Acetyl-CoA + CO2 + NADH + H+ (R00209, EC 1.2.1.104). Catalysed by pyruvate dehydrogenase E1 component subunit alpha: pdhA; pyruvate dehydrogenase E1 component subunit beta: LOK61_19225; dihydrolipoyl dehydrogenase: lpdA; pyruvate dehydrogenase E2 component (dihydrolipoyllysine-residue acetyltransferase): LOK61_18365.
(4) Enzyme N6-(dihydrolipoyl)lysine <=> Enzyme N6-(lipoyl)lysine. Reaction R07618 (lpdA), as in step 6 of module M00009.

Further reactions
* Oxaloacetate => Phosphoenolpyruvate. ATP + Oxaloacetate <=> ADP + Phosphoenolpyruvate + CO2 (R00341, EC 4.1.1.49). Catalysed by phosphoenolpyruvate carboxykinase (ATP): pckA (LOK61_16565).

Modules complete in this genome
* Citrate cycle, first carbon oxidation, oxaloacetate => 2-oxoglutarate (M00010)
* Citrate cycle, second carbon oxidation, 2-oxoglutarate => oxaloacetate (M00011)
* Gluconeogenesis, oxaloacetate => fructose-6P (M00003)
* Citrate cycle (TCA cycle, Krebs cycle) (M00009)
* Pyruvate oxidation, pyruvate => acetyl-CoA (M00307)
